Glycolysis in Aquamicrobium aerolatum DSM 21857

Class: Carbohydrate degradation. Proteins placed by automatic annotation (unreviewed entries).

Sub-pathway: D-glyceraldehyde 3-phosphate and glycerone phosphate from D-glucose
Step 2 of 4: glucose-6-phosphate isomerase (EC 5.3.1.9). Genes: pgi (SAMN03080618_00055, A0A1I3H966)
  alpha-D-glucose 6-phosphate = beta-D-fructose 6-phosphate [RHEA:11816]
Step 3 of 4: diphosphate--fructose-6-phosphate 1-phosphotransferase (EC 2.7.1.90). Genes: pfp (SAMN03080618_02660, A0A1I3QIW0)
  beta-D-fructose 6-phosphate + diphosphate = beta-D-fructose 1,6-bisphosphate + phosphate + H(+) [RHEA:13613]

Sub-pathway: D-glyceraldehyde 3-phosphate from glycerone phosphate
Step 1 of 1: triose-phosphate isomerase (EC 5.3.1.1). Genes: tpiA (SAMN03080618_01414, A0A1I3L8R3)
  D-glyceraldehyde 3-phosphate = dihydroxyacetone phosphate [RHEA:18585]

Sub-pathway: pyruvate from D-glyceraldehyde 3-phosphate
Step 2 of 5: phosphoglycerate kinase (EC 2.7.2.3). Genes: pgk (SAMN03080618_00818, A0A1I3J6D4)
  (2R)-3-phosphoglycerate + ATP = (2R)-3-phospho-glyceroyl phosphate + ADP [RHEA:14801]
Step 3 of 5: phosphoglycerate mutase (2,3-diphosphoglycerate-dependent) (EC 5.4.2.11); phosphoglycerate mutase (2,3-diphosphoglycerate-independent) (EC 5.4.2.12). Genes: gpmA (SAMN03080618_02137, A0A1I3NSG4)
  (2R)-2-phosphoglycerate = (2R)-3-phosphoglycerate [RHEA:15901]
Step 4 of 5: phosphopyruvate hydratase (EC 4.2.1.11). Genes: eno (SAMN03080618_02285, A0A1I3PBV2)
  (2R)-2-phosphoglycerate = phosphoenolpyruvate + H2O [RHEA:10164]
Step 5 of 5: pyruvate kinase (EC 2.7.1.40). Genes: SAMN03080618_00838 (A0A1I3J7Y8)
  pyruvate + ATP = phosphoenolpyruvate + ADP + H(+) [RHEA:18157]

Not placed at a step:
Other members. Genes: SAMN03080618_00819 (A0A1I3J734)
